Pectin degradation in Gossypium barbadense

Class: Glycan metabolism. Proteins placed by automatic annotation (unreviewed entries).

Sub-pathway: 2-dehydro-3-deoxy-D-gluconate from pectin
Step 1 of 5: pectinesterase (EC 3.1.1.11). Genes: G9BHJ1, G9BHJ2, G9BHJ3, G9BHJ4, R9QNQ3, R9QPQ4, R9QPU2, R9QPZ9, R9QQU4, ES319_D01G169000v1 (A0A2P5Q3T3), ES319_D12G148000v1 (A0A2P5S4V7), ES319_A07G047100v1 (A0A2P5VNN5), ES319_D05G202300v1 (A0A2P5VQS8), ES319_A09G252100v1 (A0A2P5VZN9), ES319_A05G435100v1 (A0A2P5WBH3), ES319_A03G013900v1 (A0A2P5WG04), ES319_A05G201200v1 (A0A2P5WKA3), ES319_A01G090500v1 (A0A2P5X6Z7), ES319_A11G288400v1 (A0A2P5X7X0), ES319_A07G019300v1 (A0A2P5XGT8), ES319_A06G074100v1 (A0A2P5XH43), ES319_A11G063400v1 (A0A2P5XJY2), ES319_A11G087000v1 (A0A2P5XPG6), ES319_A10G053800v1 (A0A2P5YHK5), ES319_A12G132000v1 (A0A2P5YIX4), ES319_A07G091200v1 (A0A2P5YLY4), ES319_A01G156200v1 (A0A2P5YUD8), ES319_A12G137500v1 (A0A2P5YX63), ES319_A13G125300v1 (A0A2P5YXZ2), ES319_1Z070100v1 (A0A5J5N814), ES319_1Z075200v1 (A0A5J5N9E8), ES319_1Z070200v1 (A0A5J5N9J8), ES319_1Z161800v1 (A0A5J5NB39), ES319_1Z182400v1 (A0A5J5NB87), ES319_1Z183200v1 (A0A5J5NBC8), ES319_1Z111000v1 (A0A5J5NBL0), ES319_1Z169000v1 (A0A5J5NBP7), ES319_1Z169300v1 (A0A5J5NBV9), ES319_1Z162800v1 (A0A5J5NBZ9), ES319_1Z191500v1 (A0A5J5NC58), ES319_1Z183400v1 (A0A5J5NCX5), ES319_1Z127500v1 (A0A5J5ND79), ES319_1Z128300v1 (A0A5J5NDA8), ES319_1Z161900v1 (A0A5J5NDB0), ES319_1Z162000v1 (A0A5J5NDI9), ES319_1Z098600v1 (A0A5J5NDQ5), ES319_1Z127900v1 (A0A5J5NDT1), ES319_1Z098400v1 (A0A5J5NDW2), ES319_1Z111200v1 (A0A5J5NE82), ES319_1Z098800v1 (A0A5J5NEB8), ES319_1Z098900v1 (A0A5J5NES1), ES319_1Z099000v1 (A0A5J5NFC2), ES319_1Z127700v1 (A0A5J5NIA6), ES319_1Z111100v1 (A0A5J5NIT2), ES319_D13G129700v1 (A0A5J5NLJ1), ES319_D13G208400v1 (A0A5J5NP72), ES319_D13G219900v1 (A0A5J5NPV6), ES319_D13G223200v1 (A0A5J5NT22), ES319_D12G065700v1 (A0A5J5NUU6), ES319_D12G140800v1 (A0A5J5NXS2), ES319_D12G141900v1 (A0A5J5NYH8), ES319_D12G115100v1 (A0A5J5NZN9), ES319_D12G220300v1 (A0A5J5P1D5), ES319_D12G220200v1 (A0A5J5P1R8), ES319_D12G141100v1 (A0A5J5P2A8), ES319_D12G243800v1 (A0A5J5P343), ES319_D12G276400v1 (A0A5J5P419), ES319_D12G220100v1 (A0A5J5P5L0), ES319_D11G063000v1 (A0A5J5P7G6), ES319_D11G096300v1 (A0A5J5P8E1), ES319_D11G014200v1 (A0A5J5P9K6), ES319_D11G124200v1 (A0A5J5P9W8), ES319_D11G124100v1 (A0A5J5PA76), ES319_D11G087700v1 (A0A5J5PAS1), ES319_D11G249500v1 (A0A5J5PFA1), ES319_D11G305700v1 (A0A5J5PGF6), ES319_D11G305800v1 (A0A5J5PH93), ES319_D11G342300v1 (A0A5J5PME7), ES319_D10G115600v1 (A0A5J5PQP2), ES319_D10G054500v1 (A0A5J5PRD7), ES319_D10G236100v1 (A0A5J5PUQ4), ES319_D10G192100v1 (A0A5J5PV06), ES319_D10G236200v1 (A0A5J5PVB7), ES319_D09G013700v1 (A0A5J5PXI4), ES319_D09G257800v1 (A0A5J5Q701), ES319_D09G258000v1 (A0A5J5Q759), ES319_D09G257700v1 (A0A5J5Q7I0), ES319_D09G219200v1 (A0A5J5Q7X2), ES319_D09G258100v1 (A0A5J5Q8N8), ES319_D09G157400v1 (A0A5J5Q906), ES319_D09G257900v1 (A0A5J5Q987), ES319_D09G258200v1 (A0A5J5Q9Y0), ES319_D08G090800v1 (A0A5J5QBF9), ES319_D08G152800v1 (A0A5J5QET6), ES319_D08G246300v1 (A0A5J5QHY0), ES319_D07G017400v1 (A0A5J5QL09), ES319_D07G008800v1 (A0A5J5QMJ7), ES319_D07G017300v1 (A0A5J5QMT7), ES319_D07G092000v1 (A0A5J5QPA6), ES319_D07G139400v1 (A0A5J5QSM9), ES319_D07G130000v1 (A0A5J5QTN7), ES319_D06G077600v1 (A0A5J5R0C6), ES319_D06G094800v1 (A0A5J5R377), ES319_D06G175100v1 (A0A5J5R3A1), ES319_D06G219800v1 (A0A5J5R4Z2), ES319_D06G179400v1 (A0A5J5R761), ES319_D05G146800v1 (A0A5J5RDN6), ES319_D05G272300v1 (A0A5J5RHI7), ES319_D05G272000v1 (A0A5J5RHQ1), ES319_D05G146700v1 (A0A5J5RHW5), ES319_D05G272100v1 (A0A5J5RIB4), ES319_D05G272200v1 (A0A5J5RL09), ES319_D05G177200v1 (A0A5J5RLN2), ES319_D04G001100v1 (A0A5J5RX41), ES319_D03G125200v1 (A0A5J5S6I4), ES319_D02G063400v1 (A0A5J5S914), ES319_D03G125000v1 (A0A5J5SAQ5), ES319_D03G129000v1 (A0A5J5SAV9), ES319_D03G188700v1 (A0A5J5SD69), ES319_D02G163600v1 (A0A5J5SGM0), ES319_D02G262200v1 (A0A5J5SHF4), ES319_D02G248100v1 (A0A5J5SJ31), ES319_D01G028300v1 (A0A5J5SJM7), ES319_D01G092400v1 (A0A5J5SNL0), ES319_A13G196100v1 (A0A5J5T4I8), ES319_A13G206600v1 (A0A5J5T6D7), ES319_A12G131100v1 (A0A5J5T9K3), ES319_A12G062600v1 (A0A5J5T9V3), ES319_A12G130800v1 (A0A5J5TA04), ES319_A12G205800v1 (A0A5J5TDA6), ES319_A12G226900v1 (A0A5J5TDM0), ES319_A12G108000v1 (A0A5J5TED5), ES319_A12G261400v1 (A0A5J5TFR5), ES319_A12G205700v1 (A0A5J5TG43), ES319_A11G015500v1 (A0A5J5TGR9), ES319_A12G205400v1 (A0A5J5TH76), ES319_A11G121600v1 (A0A5J5TPW6), ES319_A11G237400v1 (A0A5J5TRQ7), ES319_A11G288500v1 (A0A5J5TTX5), ES319_A10G088400v1 (A0A5J5U4A5), ES319_A10G178900v1 (A0A5J5U570), ES319_A10G217800v1 (A0A5J5U697), ES319_A09G013300v1 (A0A5J5U9L5), ES319_A10G217900v1 (A0A5J5UA71), ES319_A09G153900v1 (A0A5J5UEA1), ES319_A09G252000v1 (A0A5J5UIY2), ES319_A09G251500v1 (A0A5J5UJ35), ES319_A09G251900v1 (A0A5J5UJB2), ES319_A09G251800v1 (A0A5J5UJV5), ES319_A09G251700v1 (A0A5J5UK79), ES319_A09G215600v1 (A0A5J5UKL9), ES319_A08G084800v1 (A0A5J5UNV1), ES319_A08G132100v1 (A0A5J5URX8), ES319_A08G220500v1 (A0A5J5UUZ9), ES319_A07G010100v1 (A0A5J5UY05), ES319_A07G019200v1 (A0A5J5UYR9), ES319_A07G137000v1 (A0A5J5V3A8), ES319_A06G089900v1 (A0A5J5VC23), ES319_A06G090000v1 (A0A5J5VC63), ES319_A06G158300v1 (A0A5J5VF00), ES319_A06G155500v1 (A0A5J5VFX1), ES319_A05G038200v1 (A0A5J5VJE3), ES319_A05G038100v1 (A0A5J5VJX5), ES319_A05G038000v1 (A0A5J5VKG2), ES319_A05G147600v1 (A0A5J5VP45), ES319_A05G147500v1 (A0A5J5VPR2), ES319_A05G176900v1 (A0A5J5VR73), ES319_A05G270100v1 (A0A5J5VTH2), ES319_A03G069500v1 (A0A5J5WAA9), ES319_A03G069400v1 (A0A5J5WBP7), ES319_A03G073300v1 (A0A5J5WCA4), ES319_A03G073400v1 (A0A5J5WCC0), ES319_A03G133200v1 (A0A5J5WEF9), ES319_A02G054300v1 (A0A5J5WJ21), ES319_A03G224800v1 (A0A5J5WKM3), ES319_A01G030700v1 (A0A5J5WVR1), ES319_A01G156300v1 (A0A5J5WXD2)
  [(1->4)-alpha-D-galacturonosyl methyl ester](n) + n H2O = [(1->4)-alpha-D-galacturonosyl](n) + n methanol + n H(+) [RHEA:22380]

Not placed at a step:
Other members. Genes: Pel (D3IZZ5), ES319_A01G166700v1 (A0A2P5Q4Q6), ES319_D09G216700v1 (A0A2P5VNY9), ES319_A05G328400v1 (A0A2P5W7L3), ES319_A09G213300v1 (A0A2P5WFH5), ES319_A03G194000v1 (A0A2P5WHX4), ES319_A06G176000v1 (A0A2P5X402), ES319_A08G212600v1 (A0A2P5X493), ES319_A09G023100v1 (A0A2P5Y6I8), ES319_A07G167700v1 (A0A2P5YAP2), ES319_A05G331900v1 (A0A2P5YNH7), ES319_A12G156000v1 (A0A2P5YPQ6), ES319_A07G243700v1 (A0A2P5YX15), ES319_1Z109300v1 (A0A5J5N8Q3), ES319_1Z202000v1 (A0A5J5NF28), ES319_1Z202100v1 (A0A5J5NFR1), ES319_D13G076100v1 (A0A5J5NIE6), ES319_D13G076500v1 (A0A5J5NJE8), ES319_D13G132700v1 (A0A5J5NL51), ES319_D13G156700v1 (A0A5J5NMB4), ES319_D12G167600v1 (A0A5J5NZF8), ES319_D12G211600v1 (A0A5J5P1F3), ES319_D12G147800v1 (A0A5J5P2I1), ES319_D12G279700v1 (A0A5J5P3W0), ES319_D12G279500v1 (A0A5J5P471), ES319_D11G148500v1 (A0A5J5PB85), ES319_D11G268700v1 (A0A5J5PH86), ES319_D10G012100v1 (A0A5J5PK91), ES319_D10G160700v1 (A0A5J5PSE2), ES319_D09G024800v1 (A0A5J5PYA7), ES319_D09G035700v1 (A0A5J5PYP7), ES319_D09G036600v1 (A0A5J5Q0P7), ES319_D09G173700v1 (A0A5J5Q3U7), ES319_D08G238700v1 (A0A5J5QK09), ES319_D08G246400v1 (A0A5J5QKJ3), ES319_D07G061600v1 (A0A5J5QML2), ES319_D07G175100v1 (A0A5J5QS92), ES319_D07G256300v1 (A0A5J5QYC3), ES319_D06G094600v1 (A0A5J5R171), ES319_D06G199200v1 (A0A5J5R402), ES319_D06G208200v1 (A0A5J5R458), ES319_D06G184800v1 (A0A5J5R549), ES319_D06G199000v1 (A0A5J5R5M9), ES319_D06G180200v1 (A0A5J5R769), ES319_D06G199100v1 (A0A5J5R7D0), ES319_D05G309600v1 (A0A5J5RJT5), ES319_D05G333900v1 (A0A5J5RK90), ES319_D05G333700v1 (A0A5J5RKB5), ES319_D05G333800v1 (A0A5J5RKS8), ES319_D05G334100v1 (A0A5J5RLU1), ES319_D05G412500v1 (A0A5J5RNJ9), ES319_D05G413000v1 (A0A5J5RP93), ES319_D05G338500v1 (A0A5J5RT78), ES319_D05G413100v1 (A0A5J5RW78), ES319_D04G223600v1 (A0A5J5RYM4), ES319_D03G123100v1 (A0A5J5S3L1), ES319_D03G109900v1 (A0A5J5S607), ES319_D02G232200v1 (A0A5J5SH19), ES319_D02G179600v1 (A0A5J5SH83), ES319_D01G056600v1 (A0A5J5SNW8), ES319_D01G183700v1 (A0A5J5SQP7), ES319_D01G239800v1 (A0A5J5SS78), ES319_A13G055200v1 (A0A5J5SVD7), ES319_A13G055000v1 (A0A5J5SVS2), ES319_A13G076900v1 (A0A5J5SWL0), ES319_A13G055100v1 (A0A5J5T0D3), ES319_A13G127900v1 (A0A5J5T1U8), ES319_A13G149100v1 (A0A5J5T2N0), ES319_A13G209800v1 (A0A5J5T7W0), ES319_A12G137400v1 (A0A5J5TA23), ES319_A12G197000v1 (A0A5J5TGX0), ES319_A12G264500v1 (A0A5J5TKK4), ES319_A11G121500v1 (A0A5J5TLF7), ES319_A11G145900v1 (A0A5J5TMW4), ES319_A11G076600v1 (A0A5J5TN61), ES319_A11G254200v1 (A0A5J5TSU3), ES319_A11G312000v1 (A0A5J5TV05), ES319_A10G012000v1 (A0A5J5TX90), ES319_A10G131000v1 (A0A5J5U2Y3), ES319_A10G227700v1 (A0A5J5U7M8), ES319_A09G033500v1 (A0A5J5UBB3), ES319_A09G023000v1 (A0A5J5UCW8), ES319_A09G168800v1 (A0A5J5UJ65), ES319_A08G220600v1 (A0A5J5UVJ3), ES319_A06G163000v1 (A0A5J5VFD0), ES319_A06G176300v1 (A0A5J5VFT7), ES319_A06G176200v1 (A0A5J5VFX5), ES319_A06G184700v1 (A0A5J5VGB2), ES319_A06G176100v1 (A0A5J5VGT1), ES319_A05G270300v1 (A0A5J5VV85), ES319_A05G307000v1 (A0A5J5VWH1), ES319_A05G328300v1 (A0A5J5VX65), ES319_A04G007000v1 (A0A5J5W118), ES319_A04G018000v1 (A0A5J5W2I3), ES319_A04G017300v1 (A0A5J5W4G0), ES319_A04G176600v1 (A0A5J5W924), ES319_A03G075800v1 (A0A5J5WAK2), ES319_A03G077300v1 (A0A5J5WC23), ES319_A03G143600v1 (A0A5J5WHD5), ES319_A01G057900v1 (A0A5J5WUA5), ES319_A01G225500v1 (A0A5J5X0N1)
